DUMP biosynthesis in Poritiphilus flavus

Class: Pyrimidine metabolism. Proteins placed by automatic annotation (unreviewed entries).

Sub-pathway: dUMP from dCTP (dUTP route)
Step 2 of 2: dUTP diphosphatase (EC 3.6.1.23). Genes: dut (GTQ38_02890, A0A6L9E8M7)
  dUTP + H2O = dUMP + diphosphate + H(+) [RHEA:10248]
